Dctn6
Organism: Mus musculus (translated from human by orthology)
Evidence: text mining, prediction, high-throughput screens or automatic expansion of pathway diagrams; not curated as such by hand
Identifier: Q9WUB4
Protein name: Dynactin subunit 6

Text-mined or predicted regulation:
1. Transcription factors without a cited paper, each regulates transcription of Dctn6: Cebpa, Ctcf, Ets1, Fos, Foxa1, Gata2, Hnf4a, Stat1, Tfap2c [PAZAR, DoRothEA confidence D]; Hoxa9 [ReMap, DoRothEA confidence D]; Setdb1, Srf [ENCODE-proximal]